thymine degradation

Organism: Zea mays
Source: MaizeCyc Gramene table (computationally predicted pathway/genome database)

Identifier: PWY-6430
Synonyms: uracil degradation (reductive)
Pathway class: Pyrimidine Nucleobase Degradation
Linked pathways: thymine -> pyrimidine deoxyribonucleosides degradation
Evidence in the reference record: computational

Summary (from the reference record of this pathway):
General Background Pyrimidines can be catabolized through three different pathways. The best characterized is the reductive pathway (this pathway and uracil degradation II (reductive)) in which pyrimidines are reduced toβ-amino acids, CO2 and ammonia. The pathway is found in mammals, plants, some fungi and microorganisms [PMID 13428755, 13416173, 16656066, 16655478, 10656811]. The oxidative pathway (see uracil degradation I (oxidative)) is only found in a few bacterial species and has not been characterized nearly as well. In it uracil is converted to urea and malonate via barbiturate [PMID 12981104, 14955523]. A third pathway has recently been discovered in E. coli and other bacteria, but has not been characterized yet [PMID 16540542]. About This Pathway Some bacterial species are known to catabolize pyrimidines via a reductive pathway leading to the production of β-amino acids. The reductive pathway has been observed in various microorganisms including Clostridium uracilicum [PMID 13416173, 13416174], Acidovorax facilis [PMID 4986615], Escherichia coli B [PMID 3553866], Pseudomonas aeruginosa [PMID 1903745], Ralstonia pickettii [PMID 7710277], Pseudomonas stutzeri, Pseudomonas putida [PMID 11759049], Burkholderia cepacia, Salmonella enterica enterica serovar Typhimurium [PMID 3926948] and Brevibacillus agri [PMID 12670488]. The reductive pathway of thymine is essentially the same in mammalian tissues [PMID 12981074, 13428755]. The product of the pathway, (R)-3-amino-2-methylpropanoate, is is a non-protein amino acid [PMID 4841987]. The stereoisomer of this compound, (S)-3-amino-2-methylpropanoate, is produced via the degradation of L-valine (see valine degradation I). While the (S) isomer is reabsorbed into the plasma, the (R) isomer is eliminated in urine [PMID 4841987, 6945923]. The pathway proceeds in three sequential enzymatic steps. The first enzyme is (NADP)-dependent dihydropyrimidine dehydrogenase (EC 1.3.1.2), which catalyzes the reversible reduction of both uracil and thymine to 5,6-dihydrouracil and 5,6-dihydrothymine, respectively. The second enzyme, dihydropyrimidinase (EC 3.5.2.2) performs reversible hydrolytic ring-opening of 5,6-dihydrouracil and 5,6-dihydrothymine to 3-ureidopropionate and 3-ureido-isobutyrate, respectively. Finally, 3-amino-isobutyrate synthase / β-alanine synthase (EC 3.5.1.6) catalyzes the irreversible hydrolysis of 3-ureidopropionate and 3-ureido-isobutyrate to β-alanine and 3-amino-isobutyrate, respectively, in a reaction that produces ammonium and carbon dioxide.

Reactions in order:
1. thymine + NADPH + H+ => 5,6-dihydrothymine + NADP+ (EC 1.3.1.2; RXN-11209)
   enzyme: Dihydropyrimidine dehydrogenase (NADP(+)), encoded by GBWI-68244, GBWI-69825
2. 5,6-dihydrothymine + H2O => 3-(carbamoylamino)-2-methylpropanoate + H+ (EC 3.5.2.2; RXN-11211)
   enzyme: Dihydropyrimidinase, encoded by GBWI-76000, GBWI-57650
3. 3-(carbamoylamino)-2-methylpropanoate + H2O + 2 H+ => (R)-3-amino-2-methylpropanoate + ammonium + CO2 (EC 3.5.1.6; RXN-11210)
   enzyme: Beta-ureidopropionase, encoded by GBWI-59946

Genes (5): GBWI-68244, GBWI-69825, GBWI-76000, GBWI-57650, GBWI-59946
